MapMan bin: Redox homeostasis > glutathione-based redox regulation > glutathione degradation > gamma-glutamyl cyclotransferase
Species: Cardamine hirsuta
Database: MapMan bin assignment (PLAZA 5.0)
Identifier: 10.3.2.1
Parent bin: Redox homeostasis > glutathione-based redox regulation > glutathione degradation

Genes assigned to this bin (3):
- CARHR239160
- CARHR036050
- CARHR187150
